One subsystem of EMBL GEMs Auraticoccus monumenti MON 2 2, a genome-scale metabolic model of Auraticoccus monumenti MON 2 2: 3 reactions and 2 genes.
The model file names no subsystems; reactions are grouped by the subsystem or pathway that their identifiers have in BiGG, VMH, KEGG or MetaCyc, so a group may be only a fragment of its pathway.

1. Nicotinate-mononucleotide adenylyltransferase, EC 6.3.5.1
   ATP + Deamino-NAD+ + L-Glutamine + H2O => AMP + L-Glutamate + H+ + NAD+ + Diphosphate  (cytosol)
   Genes: WP_090595619.1

2. Nicotinamide ribonucleotide phosphohydrolase, EC 3.1.3.5
   H2O + NMN => Phosphate + N Ribosylnicotinamide C11H15N2O5  (cytosol)
   Genes: WP_090592836.1

3. Purine nucleoside phosphorylase, EC 2.4.2.1
   Phosphate + N Ribosylnicotinamide C11H15N2O5 <=> H+ + Nicotinamide + Alpha-D-Ribose 1-phosphate  (cytosol)

Genes: WP_090595619.1, WP_090592836.1

Subsystem: NAD Metabolism